Organism: Nonomuraea rubra. Proteins placed by automatic annotation (unreviewed entries).

Sub-pathway: CoA from (R)-pantothenate
Step 1 of 5: pantothenate kinase (EC 2.7.1.33). Genes: coaA (HD593_010530, A0A7X0U5Q0), coaX (HD593_011984, A0A7X0U713)
  (R)-pantothenate + ATP = (R)-4'-phosphopantothenate + ADP + H(+) [RHEA:16373]
Step 3 of 5: phosphopantothenoylcysteine decarboxylase (EC 4.1.1.36); phosphopantothenate--cysteine ligase (CTP) (EC 6.3.2.5). Genes: coaBC (HD593_007681, A0A7X0U2L5)
  N-[(R)-4-phosphopantothenoyl]-L-cysteine + H(+) = (R)-4'-phosphopantetheine + CO2 [RHEA:16793]
  (R)-4'-phosphopantothenate + L-cysteine + CTP = N-[(R)-4-phosphopantothenoyl]-L-cysteine + CMP + diphosphate + H(+) [RHEA:19397]
Step 4 of 5: pantetheine-phosphate adenylyltransferase (EC 2.7.7.3). Genes: coaD (HD593_001365, A0A7X0TWV3)
  (R)-4'-phosphopantetheine + ATP + H(+) = 3'-dephospho-CoA + diphosphate [RHEA:19801]
Step 5 of 5: dephospho-CoA kinase (EC 2.7.1.24). Genes: coaE (HD593_007530, A0A7X0U2T6)
  3'-dephospho-CoA + ATP = ADP + CoA + H(+) [RHEA:18245]

Pathway: coenzyme A biosynthesis (cofactor biosynthesis) in Nonomuraea rubra.
